A KEGG organism pathway
Organism: Moraxella cuniculi (Prokaryotes > Bacteria > other Gammaproteobacteria > Moraxella)
Projected from a reference pathway through KEGG orthologs, so not all of it need apply to this organism.

## Reactions
- sn-Glycerol 3-phosphate => 1-Acyl-sn-glycerol 3-phosphate. sn-Glycerol 3-phosphate + Acyl-CoA <=> 1-Acyl-sn-glycerol 3-phosphate + CoA (R00851, EC 2.3.1.15). Catalysed by glycerol-3-phosphate O-acyltransferase: plsB (NCTC10297_00362).
- 1,2-Diacyl-sn-glycerol => Triacylglycerol. Triacylglycerol + CoA <=> 1,2-Diacyl-sn-glycerol + Acyl-CoA (R02251, EC 2.3.1.20). Catalysed by wax synthase / diacylglycerol O-acyltransferase: wax-dgaT (NCTC10297_01900).
- 1,2-Diacyl-sn-glycerol => Phosphatidate. ATP + 1,2-Diacyl-sn-glycerol <=> ADP + Phosphatidate (R02240, EC 2.7.1.107). Catalysed by diacylglycerol kinase (ATP): dgkA (NCTC10297_01762).

The pathway described above: Glycerolipid metabolism - Moraxella cuniculi
KEGG pathway mcun00561
Class: Metabolism > Lipid metabolism
